Organism: Sphingobacterium athyrii. Proteins placed by automatic annotation (unreviewed entries).

Sub-pathway: L-glutamate 5-semialdehyde from L-glutamate
Step 2 of 2: glutamate-5-semialdehyde dehydrogenase (EC 1.2.1.41). Genes: proA (DCO56_23145, A0A363NNZ0)
  L-glutamate 5-semialdehyde + phosphate + NADP(+) = L-glutamyl 5-phosphate + NADPH + H(+) [RHEA:19541]

Sub-pathway: L-proline from L-glutamate 5-semialdehyde
Step 1 of 1: pyrroline-5-carboxylate reductase (EC 1.5.1.2). Genes: proC (DCO56_23635, A0A363NMK4)
  L-proline + NAD(+) = (S)-1-pyrroline-5-carboxylate + NADH + 2 H(+) [RHEA:14105]
  L-proline + NADP(+) = (S)-1-pyrroline-5-carboxylate + NADPH + 2 H(+) [RHEA:14109]

Not placed at a step:
Other members. Genes: rocD (DCO56_00750, A0A363P0Z7)

Pathway: L-proline biosynthesis (amino-acid biosynthesis) in Sphingobacterium athyrii.
